MapMan bin: Vesicle trafficking > post-Golgi trafficking > clathrin coated vesicle (CCV) machinery > TPLATE cargo co-adaptor complex > component TML
Species: Cardamine hirsuta
Database: MapMan bin assignment (PLAZA 5.0)
Identifier: 22.3.1.7.2
Parent bin: Vesicle trafficking > post-Golgi trafficking > clathrin coated vesicle (CCV) machinery > TPLATE cargo co-adaptor complex

Genes assigned to this bin (1):
- CARHR271250
